Protein modification > S-nitrosylation > S-nitrosoglutathione reductase (GSNOR)
Glycine max, MapMan bin assignment (MapMan store resource 533)

Identifier: 18.7.1
Parent bin: Protein modification > S-nitrosylation

Genes assigned to this bin (3):
- LOC100816775 (alcohol dehydrogenase class-3-like)
- LOC100499743 (alcohol dehydrogenase class-3)
- LOC100793008 (alcohol dehydrogenase class-3)
